Pathway: beta-Alanine metabolism - Homoserinimonas hongtaonis
KEGG pathway salc00410
Organism: Homoserinimonas hongtaonis (Prokaryotes > Bacteria > Actinomycetota > Homoserinimonas)
The steps and any description are KEGG's general ones. This genome's genes are matched to them by orthology.
Class: Metabolism > Metabolism of other amino acids

[Reactions]
Propanoyl-CoA <=> Propenoyl-CoA. Propanoyl-CoA + Oxygen <=> Propenoyl-CoA + Hydrogen peroxide (R12356, EC 1.3.3.6). Catalysed by acyl-CoA oxidase: C2138_11770.
3-Oxopropanoate => Acetyl-CoA. 3-Oxopropanoate + CoA + NAD+ <=> Acetyl-CoA + CO2 + NADH + H+ (R00705, EC 1.2.1.18, 1.2.1.27). Catalysed by malonate-semialdehyde dehydrogenase (acetylating) / methylmalonate-semialdehyde dehydrogenase: mmsA (C2138_12465).
3-Oxopropanoate => Acetyl-CoA. 3-Oxopropanoate + CoA + NADP+ <=> Acetyl-CoA + CO2 + NADPH + H+ (R00706, EC 1.2.1.18). Catalysed by malonate-semialdehyde dehydrogenase (acetylating) / methylmalonate-semialdehyde dehydrogenase: mmsA.
beta-Alanine <=> 3-Oxopropanoate. beta-Alanine + 2-Oxoglutarate <=> 3-Oxopropanoate + L-Glutamate (R00908, EC 2.6.1.55). Catalysed by taurine---2-oxoglutarate transaminase: C2138_12470.
beta-Alanine => Pantothenate. ATP + (R)-Pantoate + beta-Alanine <=> AMP + Diphosphate + Pantothenate (R02473, EC 6.3.2.1). Catalysed by pantoate--beta-alanine ligase: C2138_11445.
L-Aspartate => beta-Alanine. L-Aspartate <=> beta-Alanine + CO2 (R00489, EC 4.1.1.11, 4.1.1.15). Catalysed by aspartate 1-decarboxylase: C2138_00260; glutamate decarboxylase: C2138_11355.
5,6-Dihydrouracil <=> 3-Ureidopropionate. 5,6-Dihydrouracil + H2O <=> 3-Ureidopropionate (R02269, EC 3.5.2.2). Catalysed by dihydropyrimidinase: hydA (C2138_12500).
3-Ureidopropionate <=> beta-Alanine. 3-Ureidopropionate + H2O <=> beta-Alanine + CO2 + Ammonia (R00905, EC 3.5.1.6). Catalysed by beta-ureidopropionase: C2138_12505.
3-Aminopropanal => beta-Alanine. 3-Aminopropanal + NAD+ + H2O <=> beta-Alanine + NADH + H+ (R00904, EC 1.2.1.3). Catalysed by aldehyde dehydrogenase (NAD+): C2138_04300.
4-Aminobutyraldehyde => 4-Aminobutanoate. 4-Aminobutyraldehyde + NAD+ + H2O <=> 4-Aminobutanoate + NADH + H+ (R02549, EC 1.2.1.3). Catalysed by aldehyde dehydrogenase (NAD+): C2138_04300.
1,3-Diaminopropane => 3-Aminopropanal. 1,3-Diaminopropane + Oxygen + H2O <=> 3-Aminopropanal + Ammonia + Hydrogen peroxide (R03139, EC 1.4.3.21). Catalysed by primary-amine oxidase: C2138_02765.
